Organism: Polyangium fumosum. Proteins placed by automatic annotation (unreviewed entries).

Sub-pathway: 7,8-dihydroneopterin triphosphate from GTP
Step 1 of 1: GTP cyclohydrolase I (EC 3.5.4.16). Genes: E8A74_11430 (A0A4U1JH72)
  GTP + H2O = 7,8-dihydroneopterin 3'-triphosphate + formate + H(+) [RHEA:17473]

Pathway: 7,8-dihydroneopterin triphosphate biosynthesis (cofactor biosynthesis) in Polyangium fumosum.
